A KEGG organism pathway
Organism: Anaerocolumna sedimenticola (Prokaryotes > Bacteria > Clostridia > Anaerocolumna)
Genes are placed on KEGG's reference pathway by orthology. The organism may not use every step.

Genes
* Ana3638_03200: tRNA-Ile [K14230]
* Ana3638_05350: tRNA-Met [K14230]
* Ana3638_06670: tRNA-Met [K14230]
* Ana3638_09635: tRNA-Met [K14230]
* dnaK (Ana3638_14995): molecular chaperone DnaK [K04043]
* groL (Ana3638_01825): chaperonin GroEL [K04077; EC 5.6.1.7]

The pathway described above: Integrated stress response (ISR) signaling pathway - Anaerocolumna sedimenticola
KEGG pathway anr04156
Class: Cellular Processes > Cell growth and death
